Aromatic Compounds Degradation, B Ketoadipate pathway in Microbacterium ginsengisoli DSM 18659
Subsystem of EMBL GEMs Microbacterium ginsengisoli DSM 18659, a genome-scale metabolic model of Microbacterium ginsengisoli DSM 18659. It holds 3 reactions and 2 genes.
The model file names no subsystems; reactions are grouped by the subsystem or pathway that their identifiers have in BiGG, VMH, KEGG or MetaCyc, so a group may be only a fragment of its pathway.

1. Benzoate 1,2-dioxygenase, EC 1.14.12.10
   H+ + Nicotinamide adenine dinucleotide - reduced + O2 + Benzoate -> Nicotinamide adenine dinucleotide + Cis-1,2-Dihydroxycyclohexa-3,5-diene-1-carboxylate  (cytosol)

2. 1,2-dihydrodihydroxybenzoate dehydrogenase, EC 1.3.1.25
   Nicotinamide adenine dinucleotide + Cis-1,2-Dihydroxycyclohexa-3,5-diene-1-carboxylate -> CO2 + Nicotinamide adenine dinucleotide - reduced + Catechol  (cytosol)
   Genes: RR49_RS08200

3. Dehydroshikimate dehydratase, EC 4.2.1.118
   3-Dehydroshikimate -> H2O + 3,4-Dihydroxybenzoate  (cytosol)
   Genes: RR49_RS10775

Genes: RR49_RS08200, RR49_RS10775